MapMan bin: Nutrient uptake > nitrogen assimilation > systemic nitrogen signalling > signalling polypeptide (CEP)
Species: Cardamine hirsuta
Database: MapMan bin assignment (PLAZA 5.0)
Identifier: 25.1.1.1
Parent bin: Nutrient uptake > nitrogen assimilation > systemic nitrogen signalling

Genes assigned to this bin (8):
CARHR280850, CARHR280870, CARHR037050, CARHR280880, CARHR286940, CARHR280860, CARHR129810, CARHR160110
